Nonsense Mediated Decay (NMD) enhanced by the Exon Junction Complex (EJC)

Organism: Mus musculus
Source: Reactome R-MMU-975957

Inferred computationally, by protein orthology, from the curated human pathway; names of forms and residue numbers follow that pathway's proteins.

Part of: Nonsense-Mediated Decay (NMD)

References, PMID: 19410547, 21496649, 19359157, 19859661, 20795950, 17671086, 17531985, 17352659

Steps in order:

(1) UPF1 binds an mRNP with a termination codon preceding an Exon Junction Complex
Equation: SMG1:SMG8:SMG9 Complex + UPF1 + Translated mRNA Complex with Premature Termination Codon Preceding Exon Junction → SMG1:UPF1:EJC:Translated mRNP
Compartment: cytosol
Where:
  SMG1:SMG8:SMG9 Complex = complex of SMG1, SMG9, SMG8
  Translated mRNA Complex with Premature Termination Codon Preceding Exon Junction = complex of eRF3:GDP, Ghost homologue of tRNA, Exon Junction:UPF2:UPF3 Complex, mRNA Complex with a Premature Termination Codon Preceding an Exon Junction, ETF1, 80S ribosome
  eRF3:GDP = complex of eRF3, GDP
  eRF3 = any of GSPT1, GSPT2
  Exon Junction:UPF2:UPF3 Complex = complex of UPF2, RNPS1, Core Exon Junction Complex (Core EJC), UPF3
  Core Exon Junction Complex (Core EJC) = complex of CASC3, Magoh-Y14 complex, EIF4A3(2-411)
  Magoh-Y14 complex = complex of MAGOH,MAGOHB, RBM8A
  MAGOH,MAGOHB = any of MAGOH, MAGOHB
  UPF3 = any of UPF3A, UPF3B
  mRNA Complex with a Premature Termination Codon Preceding an Exon Junction = complex of Pabpc1, Cap Binding Complex (CBC), mRNA with premature termination codon preceding exon junction, EIF4G1
  Cap Binding Complex (CBC) = complex of NCBP2, NCBP1
  80S ribosome = complex of 60S ribosomal complex, 40S ribosomal complex
  60S ribosomal complex = complex of Rpl28, RPL34, Rpl12, Rpl9, Rpl24, RPL32, RPL36A,RPL36AL, Ghost homologue of 5.8S rRNA, Rpl26, Rpl19, RPL7, RPL37A, Rplp2, Ghost homologue of RPL41, RPL35, RPL37, RPL14, Rpl11, Ghost homologue of RPL7A, RPL15, Rplp0, RPL22,RPL22L1, RPL8, A0A140T8U4, Rpl18a, Rpl13, RPL3,RPL3L, Rplp1, Ghost homologue of 5S rRNA, Ghost homologue of 28S rRNA, Rpl35a, Gm6133, Rpl10a, RPL18, Rpl13a, Rpl5, Rpl30, RPL29, RPL38, Ubb(77-128), RPL10,RPL10L, RPL21, RPL27A(2-148), RPL6, Rpl31, RPL39,RPL39L, RPL4, Rpl23, Rpl23a, Rpl27
  RPL36A,RPL36AL = any of RPL36A, Homologues of RPL36AL
  Homologues of RPL36AL = any of Gm6525, A0A2I3BPG9, Rpl36a
  RPL22,RPL22L1 = any of RPL22, Rpl22l1
  RPL3,RPL3L = any of RPL3, RPL3L
  RPL10,RPL10L = any of RPL10, Rpl10l
  RPL39,RPL39L = any of RPL39, RPL39L
  40S ribosomal complex = complex of RPS26, Rps25, Rps11, RPS16, Rps10, Rps5, Rps12, RPS19, Rps18, RPS17, RPS15A, Rps21, RPS9, RPS4X, Uba52(77-156), RPS2(1-293), RPS13, RPS3A (Rps3a1), RPS14, RPS29, Rps3, Rps28, Rps6, Rps7, RPS27,RPS27L, Rps8, Rpsa, FAU, Rps20, Rps24, Rps15, RPS23, Ghost homologue of 18S rRNA
  RPS27,RPS27L = any of RPS27, Rps27l
  SMG1:UPF1:EJC:Translated mRNP = complex of SMG1:SMG8:SMG9 Complex, UPF1, Translated mRNA Complex with Premature Termination Codon Preceding Exon Junction
References, PMID: 18256688, 19556969, 17803942, 12718880, 19503078, 19859661, 14973490, 18524595, 21419344, 15034551, 18423202, 19909264, 11532962, 16452507, 16209946, 18066079, 16601204, 18657639, 11546874, 19417104, 17363904, 20479275, 19359157, 19478851, 16186820, 20691628, 11551508, 17352659
Next: step 2

(2) SMG1 phosphorylates UPF1 (enhanced by Exon Junction Complex)
Equation: 4 ATP + SMG1:UPF1:EJC:Translated mRNP → 4 ADP + SMG1:Phosphorylated UPF1:EJC:Translated mRNP
Compartment: cytosol
Catalyst: SMG1:UPF1:EJC:Translated mRNP, protein serine/threonine kinase activity (active unit: SMG1) (EC 2.7.11.-)
Where:
  SMG1:Phosphorylated UPF1:EJC:Translated mRNP = complex of SMG1:SMG8:SMG9 Complex, p-4S-UPF1 (Upf1), Translated mRNA Complex with Premature Termination Codon Preceding Exon Junction
  p-4S-UPF1 (Upf1): with O-phospho-L-serine at 1089, O-phospho-L-serine at 1107, O-phospho-L-serine at 1084, O-phospho-L-serine at 1127
References, PMID: 19417104, 11331269, 16452507, 19359157, 11544179, 20817927, 14636577
Next: step 3

(3) p-4S-UPF1 recruits SMG5, SMG7, SMG6, PNRC2, DCP1A, and PP2A
Equation: SMG7 + PP2A (Aalpha:B55alpha:Calpha) + DCP1A + SMG5 + SMG6 + SMG1:Phosphorylated UPF1:EJC:Translated mRNP + PNRC2 → Phosphorylated UPF1:SMG5:SMG7:SMG6:PP2A:Translated mRNP
Compartment: cytosol
Where:
  PP2A (Aalpha:B55alpha:Calpha) = complex of Ppp2r2a, PP2A A subunit (Ppp2r1a), PPP2CA
  Phosphorylated UPF1:SMG5:SMG7:SMG6:PP2A:Translated mRNP = complex of SMG7, p-4S-UPF1 (Upf1), UPF3A, PP2A (Aalpha:B55alpha:Calpha), Translated mRNA Complex with Premature Termination Codon Preceding Exon Junction, SMG5, SMG6
References, PMID: 17053788, 19150429, 15546618, 15721257, 19060897, 20930030, 20023408, 14636577, 23085078, 17893241, 23234702, 18423202, 12554878
Next: step 4

(4) SMG6 hydrolyzes mRNA with premature termination codon
Equation: Phosphorylated UPF1:SMG5:SMG7:SMG6:PP2A:Translated mRNP → mRNA Cleaved by SMG6
Compartment: cytosol
Catalyst: Phosphorylated UPF1:SMG5:SMG7:SMG6:PP2A:Translated mRNP, RNA endonuclease activity (active unit: SMG6)
Where:
  mRNA Cleaved by SMG6 = complex of SMG7, Pabpc1, p-4S-UPF1 (Upf1), PP2A (Aalpha:B55alpha:Calpha), Cap Binding Complex (CBC), SMG5, SMG6, EIF4G1, 3' Fragment of Cleaved mRNA, 5' Fragment of Cleaved mRNA
References, PMID: 17053788, 18974281, 19060897
Next: step 5

(5) Decay of mRNA in SMG6:SMG5:SMG7:mRNA complex
Equation: mRNA Cleaved by SMG6 → SMG7 + Pabpc1 + UPF1 + PP2A (Aalpha:B55alpha:Calpha) + Cap Binding Complex (CBC) + SMG5 + SMG6 + EIF4G1
Compartment: cytosol
Activators (+): p-4S-UPF1 (Upf1) | PP2A (Aalpha:B55alpha:Calpha)
References, PMID: 12417715, 14527413, 15546618, 18974281, 19060897, 20930030, 20023408, 14636577, 12832468, 19859661, 14742663, 12554878, 16284618, 21145460

Participating genes (112): A0A140T8U4, A0A2I3BPG9, Casc3, Dcp1a, Eif4a3, Eif4g1, Etf1, Fau, Gm6133, Gm6525, Gspt1, Gspt2, Magoh, Magohb, Ncbp1, Ncbp2, Pabpc1, Pnrc2, Ppp2ca, Ppp2r1a, Ppp2r2a, Rbm8a, Rnps1, Rpl10, Rpl10a, Rpl10l, Rpl11, Rpl12, Rpl13, Rpl13a, Rpl14, Rpl15, Rpl18, Rpl18a, Rpl19, Rpl21, Rpl22, Rpl22l1, Rpl23, Rpl23a, Rpl24, Rpl26, Rpl27, Rpl27a, Rpl28, Rpl29, Rpl3, Rpl30, Rpl31, Rpl32, Rpl34, Rpl35, Rpl35a, Rpl36a, Rpl37, Rpl37a, Rpl38, Rpl39, Rpl39l, Rpl3l, Rpl4, Rpl5, Rpl6, Rpl7, Rpl8, Rpl9, Rplp0, Rplp1, Rplp2, Rps10, Rps11, Rps12, Rps13, Rps14, Rps15, Rps15a, Rps16, Rps17, Rps18, Rps19, Rps2, Rps20, Rps21, Rps23, Rps24, Rps25, Rps26, Rps27, Rps27l, Rps28, Rps29, Rps3, Rps3a1, Rps4x, Rps5, Rps6, Rps7, Rps8, Rps9, Rpsa, Smg1, Smg5, Smg6, Smg7, Smg8, Smg9, Uba52, Ubb, Upf1, Upf2, Upf3a, Upf3b